Organism: Sphagnum fallax
Source: PlantRegMap
Method: promoter scan with the factor's binding motif, no further support

Genes with the motif in their promoter (923):
Sphfalx0000s0003, Sphfalx0000s0030, Sphfalx0000s0048, Sphfalx0000s0131, Sphfalx0000s0143, Sphfalx0000s0209, Sphfalx0000s0220, Sphfalx0000s0221, Sphfalx0000s0231, Sphfalx0000s0270, Sphfalx0000s0294, Sphfalx0000s0321, Sphfalx0000s0330, Sphfalx0000s0352, Sphfalx0000s0441, Sphfalx0000s0445, Sphfalx0000s0459, Sphfalx0000s0484, Sphfalx0000s0493, Sphfalx0000s0500, Sphfalx0000s0533, Sphfalx0000s0545, Sphfalx0000s0586, Sphfalx0000s0652, Sphfalx0001s0020,
Sphfalx0001s0057, Sphfalx0001s0084, Sphfalx0001s0089, Sphfalx0001s0137, Sphfalx0001s0227, Sphfalx0001s0239, Sphfalx0001s0361, Sphfalx0001s0380, Sphfalx0001s0407, Sphfalx0001s0412, Sphfalx0002s0040, Sphfalx0002s0055, Sphfalx0002s0177, Sphfalx0002s0184, Sphfalx0002s0194, Sphfalx0002s0278, Sphfalx0002s0299, Sphfalx0002s0348, Sphfalx0002s0384, Sphfalx0002s0391, Sphfalx0002s0399, Sphfalx0002s0401, Sphfalx0002s0402, Sphfalx0002s0411, Sphfalx0002s0420,
Sphfalx0002s0425, Sphfalx0002s0451, Sphfalx0003s0013, Sphfalx0003s0185, Sphfalx0003s0266, Sphfalx0003s0273, Sphfalx0003s0326, Sphfalx0003s0391, Sphfalx0004s0026, Sphfalx0004s0062, Sphfalx0004s0132, Sphfalx0004s0136, Sphfalx0004s0141, Sphfalx0004s0155, Sphfalx0004s0181, Sphfalx0004s0226, Sphfalx0004s0239, Sphfalx0004s0244, Sphfalx0004s0247, Sphfalx0004s0250, Sphfalx0004s0301, Sphfalx0004s0314, Sphfalx0004s0318, Sphfalx0004s0325, Sphfalx0004s0329,
Sphfalx0004s0352, Sphfalx0005s0024, Sphfalx0005s0026, Sphfalx0005s0061, Sphfalx0005s0068, Sphfalx0005s0133, Sphfalx0005s0149, Sphfalx0005s0166, Sphfalx0005s0182, Sphfalx0005s0280, Sphfalx0005s0290, Sphfalx0006s0053, Sphfalx0006s0088, Sphfalx0006s0101, Sphfalx0006s0102, Sphfalx0006s0137, Sphfalx0006s0154, Sphfalx0006s0182, Sphfalx0006s0333, Sphfalx0007s0046, Sphfalx0007s0089, Sphfalx0007s0127, Sphfalx0007s0185, Sphfalx0007s0198, Sphfalx0007s0230,
Sphfalx0007s0240, Sphfalx0007s0288, Sphfalx0007s0300, Sphfalx0008s0012, Sphfalx0008s0079, Sphfalx0008s0139, Sphfalx0008s0144, Sphfalx0008s0150, Sphfalx0008s0181, Sphfalx0008s0212, Sphfalx0008s0254, Sphfalx0009s0001, Sphfalx0009s0019, Sphfalx0009s0026, Sphfalx0009s0028, Sphfalx0009s0029, Sphfalx0009s0031, Sphfalx0009s0050, Sphfalx0009s0076, Sphfalx0009s0104, Sphfalx0009s0116, Sphfalx0009s0164, Sphfalx0009s0192, Sphfalx0009s0232, Sphfalx0009s0252,
Sphfalx0009s0256, Sphfalx0009s0261, Sphfalx0009s0288, Sphfalx0009s0297, Sphfalx0009s0302, Sphfalx0009s0304, Sphfalx0009s0305, Sphfalx0010s0019, Sphfalx0010s0077, Sphfalx0010s0121, Sphfalx0010s0138, Sphfalx0010s0276, Sphfalx0010s0281, Sphfalx0011s0007, Sphfalx0011s0020, Sphfalx0011s0049, Sphfalx0011s0081, Sphfalx0011s0085, Sphfalx0011s0095, Sphfalx0011s0144, Sphfalx0011s0153, Sphfalx0011s0157, Sphfalx0011s0189, Sphfalx0012s0025, Sphfalx0012s0047,
Sphfalx0012s0060, Sphfalx0012s0077, Sphfalx0012s0080, Sphfalx0012s0098, Sphfalx0012s0110, Sphfalx0012s0116, Sphfalx0012s0118, Sphfalx0012s0125, Sphfalx0012s0135, Sphfalx0012s0155, Sphfalx0012s0212, Sphfalx0012s0222, Sphfalx0012s0237, Sphfalx0012s0257, Sphfalx0013s0076, Sphfalx0013s0112, Sphfalx0013s0128, Sphfalx0013s0168, Sphfalx0013s0209, Sphfalx0013s0255, Sphfalx0013s0261, Sphfalx0013s0272, Sphfalx0013s0278, Sphfalx0013s0279, Sphfalx0013s0287,
Sphfalx0013s0292, Sphfalx0013s0293, Sphfalx0014s0058, Sphfalx0014s0059, Sphfalx0014s0067, Sphfalx0014s0144, Sphfalx0014s0159, Sphfalx0014s0189, Sphfalx0014s0214, Sphfalx0014s0221, Sphfalx0014s0244, Sphfalx0014s0245, Sphfalx0015s0045, Sphfalx0015s0106, Sphfalx0015s0124, Sphfalx0015s0133, Sphfalx0015s0154, Sphfalx0015s0187, Sphfalx0015s0200, Sphfalx0015s0202, Sphfalx0015s0229, Sphfalx0016s0003, Sphfalx0016s0028, Sphfalx0016s0094, Sphfalx0016s0174,
Sphfalx0016s0206, Sphfalx0017s0003, Sphfalx0017s0036, Sphfalx0017s0049, Sphfalx0017s0064, Sphfalx0017s0093, Sphfalx0017s0123, Sphfalx0017s0135, Sphfalx0017s0144, Sphfalx0017s0155, Sphfalx0017s0164, Sphfalx0017s0173, Sphfalx0017s0214, Sphfalx0018s0034, Sphfalx0018s0048, Sphfalx0018s0066, Sphfalx0018s0111, Sphfalx0018s0168, Sphfalx0018s0187, Sphfalx0018s0195, Sphfalx0018s0242, Sphfalx0019s0020, Sphfalx0019s0058, Sphfalx0019s0089, Sphfalx0019s0191,
Sphfalx0019s0202, Sphfalx0020s0001, Sphfalx0020s0006, Sphfalx0020s0014, Sphfalx0020s0024, Sphfalx0020s0025, Sphfalx0020s0032, Sphfalx0020s0048, Sphfalx0020s0049, Sphfalx0020s0067, Sphfalx0020s0081, Sphfalx0020s0092, Sphfalx0020s0148, Sphfalx0020s0163, Sphfalx0020s0168, Sphfalx0020s0176, Sphfalx0020s0224, Sphfalx0020s0234, Sphfalx0021s0154, Sphfalx0022s0010, Sphfalx0022s0037, Sphfalx0022s0055, Sphfalx0022s0062, Sphfalx0022s0150, Sphfalx0022s0173,
Sphfalx0022s0197, Sphfalx0023s0012, Sphfalx0023s0027, Sphfalx0023s0054, Sphfalx0024s0051, Sphfalx0024s0087, Sphfalx0024s0102, Sphfalx0024s0128, Sphfalx0024s0134, Sphfalx0024s0162, Sphfalx0024s0180, Sphfalx0025s0060, Sphfalx0025s0132, Sphfalx0025s0162, Sphfalx0025s0174, Sphfalx0025s0200, Sphfalx0025s0202, Sphfalx0026s0012, Sphfalx0026s0062, Sphfalx0026s0094, Sphfalx0026s0138, Sphfalx0026s0201, Sphfalx0027s0010, Sphfalx0027s0028, Sphfalx0027s0069,
Sphfalx0027s0080, Sphfalx0027s0098, Sphfalx0027s0177, Sphfalx0028s0027, Sphfalx0028s0036, Sphfalx0028s0092, Sphfalx0028s0124, Sphfalx0028s0132, Sphfalx0028s0138, Sphfalx0028s0148, Sphfalx0028s0190, Sphfalx0029s0007, Sphfalx0029s0014, Sphfalx0029s0038, Sphfalx0029s0077, Sphfalx0029s0088, Sphfalx0029s0122, Sphfalx0029s0134, Sphfalx0029s0154, Sphfalx0029s0175, Sphfalx0029s0177, Sphfalx0030s0001, Sphfalx0030s0040, Sphfalx0030s0058, Sphfalx0030s0101,
Sphfalx0030s0114, Sphfalx0030s0172, Sphfalx0030s0185, Sphfalx0031s0027, Sphfalx0031s0028, Sphfalx0031s0062, Sphfalx0031s0093, Sphfalx0031s0117, Sphfalx0031s0142, Sphfalx0031s0158, Sphfalx0032s0002, Sphfalx0032s0023, Sphfalx0032s0052, Sphfalx0032s0110, Sphfalx0032s0159, Sphfalx0032s0165, Sphfalx0032s0170, Sphfalx0033s0007, Sphfalx0033s0008, Sphfalx0033s0018, Sphfalx0033s0037, Sphfalx0033s0046, Sphfalx0033s0048, Sphfalx0033s0119, Sphfalx0033s0160,
Sphfalx0033s0165, Sphfalx0033s0173, Sphfalx0033s0187, Sphfalx0034s0021, Sphfalx0034s0038, Sphfalx0034s0061, Sphfalx0034s0069, Sphfalx0034s0106, Sphfalx0034s0111, Sphfalx0034s0116, Sphfalx0035s0037, Sphfalx0035s0062, Sphfalx0035s0087, Sphfalx0035s0108, Sphfalx0036s0072, Sphfalx0036s0105, Sphfalx0036s0116, Sphfalx0036s0120, Sphfalx0036s0145, Sphfalx0036s0147, Sphfalx0037s0004, Sphfalx0037s0013, Sphfalx0037s0018, Sphfalx0037s0024, Sphfalx0037s0101,
Sphfalx0037s0102, Sphfalx0037s0105, Sphfalx0037s0114, Sphfalx0037s0148, Sphfalx0037s0159, Sphfalx0038s0002, Sphfalx0038s0019, Sphfalx0038s0033, Sphfalx0038s0034, Sphfalx0038s0036, Sphfalx0038s0037, Sphfalx0038s0066, Sphfalx0038s0067, Sphfalx0038s0083, Sphfalx0038s0121, Sphfalx0038s0152, Sphfalx0039s0054, Sphfalx0039s0082, Sphfalx0039s0155, Sphfalx0040s0032, Sphfalx0040s0066, Sphfalx0040s0095, Sphfalx0040s0108, Sphfalx0040s0135, Sphfalx0040s0136,
Sphfalx0040s0186, Sphfalx0040s0198, Sphfalx0041s0040, Sphfalx0041s0055, Sphfalx0041s0065, Sphfalx0041s0078, Sphfalx0041s0104, Sphfalx0042s0016, Sphfalx0042s0112, Sphfalx0042s0149, Sphfalx0043s0024, Sphfalx0043s0050, Sphfalx0043s0064, Sphfalx0043s0117, Sphfalx0044s0016, Sphfalx0044s0110, Sphfalx0044s0123, Sphfalx0045s0016, Sphfalx0045s0074, Sphfalx0046s0009, Sphfalx0046s0086, Sphfalx0047s0027, Sphfalx0047s0035, Sphfalx0047s0048, Sphfalx0047s0052,
Sphfalx0047s0078, Sphfalx0047s0162, Sphfalx0048s0017, Sphfalx0048s0027, Sphfalx0048s0031, Sphfalx0048s0073, Sphfalx0048s0089, Sphfalx0048s0091, Sphfalx0048s0093, Sphfalx0048s0109, Sphfalx0049s0091, Sphfalx0050s0054, Sphfalx0050s0087, Sphfalx0050s0092, Sphfalx0050s0116, Sphfalx0051s0020, Sphfalx0051s0030, Sphfalx0051s0063, Sphfalx0051s0083, Sphfalx0051s0115, Sphfalx0052s0093, Sphfalx0053s0046, Sphfalx0053s0047, Sphfalx0053s0069, Sphfalx0053s0072,
Sphfalx0053s0073, Sphfalx0053s0143, Sphfalx0054s0005, Sphfalx0054s0023, Sphfalx0054s0077, Sphfalx0054s0103, Sphfalx0055s0014, Sphfalx0055s0018, Sphfalx0055s0027, Sphfalx0055s0067, Sphfalx0055s0071, Sphfalx0055s0077, Sphfalx0055s0106, Sphfalx0056s0054, Sphfalx0056s0075, Sphfalx0056s0081, Sphfalx0056s0088, Sphfalx0056s0089, Sphfalx0056s0090, Sphfalx0056s0107, Sphfalx0057s0007, Sphfalx0057s0008, Sphfalx0057s0020, Sphfalx0057s0042, Sphfalx0057s0048,
Sphfalx0057s0071, Sphfalx0058s0028, Sphfalx0058s0041, Sphfalx0058s0051, Sphfalx0058s0059, Sphfalx0058s0089, Sphfalx0059s0030, Sphfalx0059s0033, Sphfalx0059s0039, Sphfalx0059s0041, Sphfalx0059s0089, Sphfalx0060s0007, Sphfalx0060s0027, Sphfalx0060s0058, Sphfalx0060s0086, Sphfalx0060s0095, Sphfalx0061s0019, Sphfalx0061s0045, Sphfalx0061s0064, Sphfalx0061s0103, Sphfalx0062s0007, Sphfalx0062s0010, Sphfalx0062s0014, Sphfalx0062s0030, Sphfalx0062s0031,
Sphfalx0062s0057, Sphfalx0062s0107, Sphfalx0062s0128, Sphfalx0062s0137, Sphfalx0063s0016, Sphfalx0063s0051, Sphfalx0063s0084, Sphfalx0064s0010, Sphfalx0064s0013, Sphfalx0064s0023, Sphfalx0064s0024, Sphfalx0064s0089, Sphfalx0064s0114, Sphfalx0065s0018, Sphfalx0065s0019, Sphfalx0065s0039, Sphfalx0065s0041, Sphfalx0065s0043, Sphfalx0065s0124, Sphfalx0066s0021, Sphfalx0066s0092, Sphfalx0067s0018, Sphfalx0067s0021, Sphfalx0067s0027, Sphfalx0067s0033,
Sphfalx0067s0055, Sphfalx0067s0078, Sphfalx0067s0084, Sphfalx0068s0040, Sphfalx0068s0057, Sphfalx0068s0073, Sphfalx0068s0112, Sphfalx0069s0008, Sphfalx0069s0018, Sphfalx0069s0041, Sphfalx0069s0049, Sphfalx0069s0059, Sphfalx0069s0062, Sphfalx0070s0009, Sphfalx0070s0019, Sphfalx0070s0039, Sphfalx0070s0057, Sphfalx0070s0097, Sphfalx0071s0003, Sphfalx0071s0068, Sphfalx0071s0083, Sphfalx0072s0006, Sphfalx0072s0025, Sphfalx0072s0043, Sphfalx0073s0019,
Sphfalx0074s0009, Sphfalx0074s0019, Sphfalx0074s0035, Sphfalx0074s0037, Sphfalx0074s0058, Sphfalx0074s0103, Sphfalx0075s0012, Sphfalx0075s0019, Sphfalx0075s0031, Sphfalx0075s0041, Sphfalx0075s0084, Sphfalx0075s0089, Sphfalx0075s0099, Sphfalx0076s0059, Sphfalx0077s0010, Sphfalx0077s0064, Sphfalx0077s0091, Sphfalx0077s0093, Sphfalx0078s0050, Sphfalx0078s0057, Sphfalx0078s0085, Sphfalx0079s0034, Sphfalx0079s0039, Sphfalx0079s0071, Sphfalx0079s0093,
Sphfalx0080s0047, Sphfalx0080s0070, Sphfalx0080s0071, Sphfalx0080s0073, Sphfalx0080s0081, Sphfalx0080s0104, Sphfalx0081s0003, Sphfalx0081s0007, Sphfalx0081s0013, Sphfalx0081s0083, Sphfalx0082s0020, Sphfalx0082s0023, Sphfalx0082s0050, Sphfalx0082s0105, Sphfalx0083s0008, Sphfalx0083s0027, Sphfalx0083s0056, Sphfalx0083s0076, Sphfalx0083s0077, Sphfalx0084s0013, Sphfalx0084s0036, Sphfalx0084s0051, Sphfalx0084s0063, Sphfalx0085s0027, Sphfalx0085s0049,
Sphfalx0085s0053, Sphfalx0085s0076, Sphfalx0086s0006, Sphfalx0086s0018, Sphfalx0086s0024, Sphfalx0087s0089, Sphfalx0087s0106, Sphfalx0087s0107, Sphfalx0088s0040, Sphfalx0088s0076, Sphfalx0088s0077, Sphfalx0089s0014, Sphfalx0089s0015, Sphfalx0089s0051, Sphfalx0089s0064, Sphfalx0089s0071, Sphfalx0090s0014, Sphfalx0090s0016, Sphfalx0090s0024, Sphfalx0090s0071, Sphfalx0090s0098, Sphfalx0091s0076, Sphfalx0091s0087, Sphfalx0092s0023, Sphfalx0092s0052,
Sphfalx0092s0073, Sphfalx0093s0012, Sphfalx0093s0029, Sphfalx0094s0009, Sphfalx0094s0017, Sphfalx0094s0050, Sphfalx0095s0004, Sphfalx0096s0040, Sphfalx0096s0064, Sphfalx0096s0090, Sphfalx0097s0071, Sphfalx0098s0003, Sphfalx0098s0014, Sphfalx0098s0036, Sphfalx0098s0042, Sphfalx0098s0087, Sphfalx0100s0059, Sphfalx0101s0027, Sphfalx0101s0066, Sphfalx0101s0072, Sphfalx0102s0017, Sphfalx0102s0070, Sphfalx0102s0100, Sphfalx0103s0015, Sphfalx0104s0014,
Sphfalx0104s0044, Sphfalx0104s0046, Sphfalx0104s0053, Sphfalx0104s0059, Sphfalx0105s0002, Sphfalx0105s0033, Sphfalx0105s0047, Sphfalx0106s0048, Sphfalx0106s0064, Sphfalx0107s0039, Sphfalx0107s0061, Sphfalx0108s0010, Sphfalx0109s0013, Sphfalx0109s0023, Sphfalx0109s0065, Sphfalx0111s0018, Sphfalx0111s0041, Sphfalx0112s0002, Sphfalx0112s0028, Sphfalx0112s0036, Sphfalx0112s0053, Sphfalx0113s0017, Sphfalx0113s0027, Sphfalx0113s0042, Sphfalx0114s0001,
Sphfalx0114s0047, Sphfalx0114s0054, Sphfalx0115s0043, Sphfalx0116s0013, Sphfalx0116s0041, Sphfalx0117s0016, Sphfalx0117s0060, Sphfalx0118s0058, Sphfalx0119s0024, Sphfalx0120s0029, Sphfalx0121s0024, Sphfalx0122s0032, Sphfalx0124s0013, Sphfalx0124s0019, Sphfalx0125s0003, Sphfalx0125s0014, Sphfalx0125s0025, Sphfalx0126s0024, Sphfalx0126s0038, Sphfalx0126s0046, Sphfalx0126s0048, Sphfalx0126s0051, Sphfalx0126s0052, Sphfalx0126s0058, Sphfalx0127s0009,
Sphfalx0127s0042, Sphfalx0128s0032, Sphfalx0128s0041, Sphfalx0128s0058, Sphfalx0128s0065, Sphfalx0129s0018, Sphfalx0129s0035, Sphfalx0130s0016, Sphfalx0130s0019, Sphfalx0130s0035, Sphfalx0130s0052, Sphfalx0131s0036, Sphfalx0133s0028, Sphfalx0134s0007, Sphfalx0135s0015, Sphfalx0135s0045, Sphfalx0135s0047, Sphfalx0135s0059, Sphfalx0136s0035, Sphfalx0136s0057, Sphfalx0137s0020, Sphfalx0137s0021, Sphfalx0137s0050, Sphfalx0138s0045, Sphfalx0139s0010,
Sphfalx0139s0026, Sphfalx0139s0036, Sphfalx0139s0047, Sphfalx0139s0067, Sphfalx0140s0056, Sphfalx0140s0062, Sphfalx0141s0030, Sphfalx0141s0036, Sphfalx0141s0045, Sphfalx0141s0046, Sphfalx0142s0012, Sphfalx0142s0041, Sphfalx0144s0012, Sphfalx0145s0003, Sphfalx0145s0016, Sphfalx0146s0010, Sphfalx0146s0054, Sphfalx0148s0004, Sphfalx0148s0023, Sphfalx0148s0041, Sphfalx0149s0011, Sphfalx0149s0028, Sphfalx0149s0043, Sphfalx0149s0053, Sphfalx0150s0011,
Sphfalx0150s0015, Sphfalx0150s0045, Sphfalx0152s0017, Sphfalx0152s0022, Sphfalx0152s0038, Sphfalx0153s0043, Sphfalx0154s0013, Sphfalx0154s0025, Sphfalx0154s0046, Sphfalx0156s0044, Sphfalx0157s0010, Sphfalx0157s0026, Sphfalx0158s0037, Sphfalx0159s0006, Sphfalx0159s0041, Sphfalx0160s0025, Sphfalx0161s0002, Sphfalx0162s0046, Sphfalx0162s0047, Sphfalx0163s0010, Sphfalx0163s0034, Sphfalx0163s0038, Sphfalx0163s0040, Sphfalx0165s0017, Sphfalx0166s0030,
Sphfalx0166s0034, Sphfalx0166s0044, Sphfalx0167s0013, Sphfalx0168s0030, Sphfalx0168s0032, Sphfalx0169s0022, Sphfalx0170s0030, Sphfalx0171s0008, Sphfalx0171s0025, Sphfalx0173s0001, Sphfalx0173s0037, Sphfalx0175s0010, Sphfalx0175s0026, Sphfalx0175s0043, Sphfalx0177s0037, Sphfalx0179s0038, Sphfalx0179s0039, Sphfalx0180s0008, Sphfalx0182s0002, Sphfalx0182s0003, Sphfalx0182s0010, Sphfalx0184s0023, Sphfalx0185s0027, Sphfalx0187s0007, Sphfalx0187s0012,
Sphfalx0192s0007, Sphfalx0192s0010, Sphfalx0192s0013, Sphfalx0192s0019, Sphfalx0192s0040, Sphfalx0194s0001, Sphfalx0194s0027, Sphfalx0195s0004, Sphfalx0195s0019, Sphfalx0195s0039, Sphfalx0196s0012, Sphfalx0196s0038, Sphfalx0197s0006, Sphfalx0197s0011, Sphfalx0198s0028, Sphfalx0200s0022, Sphfalx0202s0028, Sphfalx0203s0013, Sphfalx0203s0028, Sphfalx0204s0004, Sphfalx0205s0010, Sphfalx0206s0028, Sphfalx0206s0042, Sphfalx0207s0029, Sphfalx0208s0007,
Sphfalx0210s0001, Sphfalx0210s0010, Sphfalx0210s0016, Sphfalx0211s0020, Sphfalx0212s0002, Sphfalx0212s0008, Sphfalx0212s0022, Sphfalx0213s0001, Sphfalx0213s0008, Sphfalx0213s0013, Sphfalx0214s0006, Sphfalx0214s0010, Sphfalx0215s0027, Sphfalx0215s0039, Sphfalx0217s0018, Sphfalx0218s0017, Sphfalx0219s0013, Sphfalx0219s0023, Sphfalx0220s0016, Sphfalx0220s0026, Sphfalx0221s0009, Sphfalx0221s0012, Sphfalx0221s0021, Sphfalx0224s0013, Sphfalx0224s0021,
Sphfalx0226s0005, Sphfalx0226s0013, Sphfalx0229s0002, Sphfalx0229s0023, Sphfalx0230s0001, Sphfalx0230s0002, Sphfalx0231s0002, Sphfalx0234s0025, Sphfalx0234s0026, Sphfalx0234s0027, Sphfalx0235s0016, Sphfalx0237s0013, Sphfalx0237s0024, Sphfalx0239s0024, Sphfalx0242s0013, Sphfalx0246s0019, Sphfalx0247s0008, Sphfalx0248s0013, Sphfalx0248s0024, Sphfalx0250s0014, Sphfalx0251s0005, Sphfalx0253s0004, Sphfalx0255s0006, Sphfalx0255s0015, Sphfalx0257s0006,
Sphfalx0258s0014, Sphfalx0258s0019, Sphfalx0259s0013, Sphfalx0262s0013, Sphfalx0265s0006, Sphfalx0265s0020, Sphfalx0267s0010, Sphfalx0267s0013, Sphfalx0269s0005, Sphfalx0271s0014, Sphfalx0272s0009, Sphfalx0272s0011, Sphfalx0273s0010, Sphfalx0274s0009, Sphfalx0275s0010, Sphfalx0275s0018, Sphfalx0278s0015, Sphfalx0280s0004, Sphfalx0281s0018, Sphfalx0281s0019, Sphfalx0281s0021, Sphfalx0283s0002, Sphfalx0287s0004, Sphfalx0287s0005, Sphfalx0288s0010,
Sphfalx0290s0008, Sphfalx0292s0009, Sphfalx0294s0008, Sphfalx0294s0012, Sphfalx0295s0011, Sphfalx0296s0007, Sphfalx0299s0004, Sphfalx0299s0005, Sphfalx0299s0006, Sphfalx0308s0001, Sphfalx0313s0008, Sphfalx0315s0013, Sphfalx0318s0008, Sphfalx0323s0004, Sphfalx0326s0011, Sphfalx0327s0002, Sphfalx0328s0013, Sphfalx0330s0001, Sphfalx0333s0005, Sphfalx0335s0010, Sphfalx0342s0004, Sphfalx0345s0006, Sphfalx0348s0008, Sphfalx0351s0008, Sphfalx0353s0007,
Sphfalx0356s0001, Sphfalx0358s0002, Sphfalx0358s0003, Sphfalx0379s0003, Sphfalx0382s0009, Sphfalx0387s0001, Sphfalx0393s0010, Sphfalx0398s0007, Sphfalx0406s0007, Sphfalx0413s0002, Sphfalx0413s0004, Sphfalx0419s0002, Sphfalx0421s0004, Sphfalx0426s0004, Sphfalx0431s0002, Sphfalx0440s0001, Sphfalx0442s0004, Sphfalx0445s0003, Sphfalx0455s0001, Sphfalx0472s0004, Sphfalx0481s0002, Sphfalx0611s0002, Sphfalx0616s0001

Regulon: Sphfalx0153s0039 targets
